Formaldehyde degradation in Paraburkholderia phenazinium

Class: One-carbon metabolism. Proteins placed by automatic annotation (unreviewed entries).

Sub-pathway: formate from formaldehyde (glutathione route)
Step 1 of 3: S-(hydroxymethyl)glutathione synthase (EC 4.4.1.22). Genes: gfa (SAMN05444165_3087, A0A1N6JEV6)
  S-(hydroxymethyl)glutathione = glutathione + formaldehyde [RHEA:22488]
